Organism: Propioniciclava coleopterorum. Proteins placed by automatic annotation (unreviewed entries).

Sub-pathway: CoA from (R)-pantothenate
Step 1 of 5: pantothenate kinase (EC 2.7.1.33). Genes: coaA (G7070_02700, A0A6G7Y3K4)
  (R)-pantothenate + ATP = (R)-4'-phosphopantothenate + ADP + H(+) [RHEA:16373]
Step 3 of 5: phosphopantothenoylcysteine decarboxylase (EC 4.1.1.36); phosphopantothenate--cysteine ligase (CTP) (EC 6.3.2.5). Genes: coaBC (G7070_16365, A0A6G7YA00)
  N-[(R)-4-phosphopantothenoyl]-L-cysteine + H(+) = (R)-4'-phosphopantetheine + CO2 [RHEA:16793]
  (R)-4'-phosphopantothenate + L-cysteine + CTP = N-[(R)-4-phosphopantothenoyl]-L-cysteine + CMP + diphosphate + H(+) [RHEA:19397]
Step 4 of 5: pantetheine-phosphate adenylyltransferase (EC 2.7.7.3). Genes: coaD (G7070_13750, A0A6G7Y934)
  (R)-4'-phosphopantetheine + ATP + H(+) = 3'-dephospho-CoA + diphosphate [RHEA:19801]
Step 5 of 5: dephospho-CoA kinase (EC 2.7.1.24). Genes: coaE (G7070_12805, A0A6G7YAY9)
  3'-dephospho-CoA + ATP = ADP + CoA + H(+) [RHEA:18245]

Pathway: coenzyme A biosynthesis (cofactor biosynthesis) in Propioniciclava coleopterorum.
